A KEGG organism pathway
Organism: Prionailurus bengalensis (leopard cat) (Eukaryotes > Animals > Mammals > Carnivora)
The steps and any description are KEGG's general ones. This genome's genes are matched to them by orthology.

[Interactions and regulation (reference wiring, genes placed by orthology)]
- TRAK2 binds GABRA5 group (GABRA5, GABRA3, GABRA4, GABRA2, GABRA1, GABRA6, GABRB3, GABRB1, GABRB2, GABRD, GABRE, GABRG3, GABRG1, GABRG2, GABRP, GABRQ).
- GABRA5 group binds PLCL1.
- GABRA5 group binds HAP1.
- GABARAPL1/GABARAP/GABARAPL2 binds GABRA5 group.
- GABRA5 group binds NSF.
- 4-Aminobutanoate activates GABBR2/GABBR1, GABRA5 group and GABRR1/GABRR2/GABRR3.
- GABBR2/GABBR1 activates GNAI3 group (GNAI3, GNAI2, GNAI1, GNAO1, GNB1, GNB2, GNB3, GNB4, GNB5, GNG2, GNG3, GNG5, GNG7, GNG8, GNG10, GNG11, GNG12, GNG14, GNG13, GNGT1, GNGT2, 122482482 [GNG3]).
- GNAI3 group inhibits ADCY1 group (ADCY1, ADCY2, ADCY3, ADCY4, ADCY5, ADCY6, ADCY7, ADCY8, ADCY9) and CACNA1A/CACNA1B.
- ADCY1 group activates 3',5'-Cyclic AMP.
- 3',5'-Cyclic AMP activates PRKACB/PRKACA.
- GABRA5 group binds GPHN.
- GNAI3 group activates KCNJ6.
- GNAI3 group inhibits CACNA1A group (CACNA1A, CACNA1B, CACNA1C, CACNA1D, CACNA1F, CACNA1S).

[Genes]
- GLS2 (122473774): glutaminase liver isoform, mitochondrial isoform X1 [K01425; EC 3.5.1.2]
- GLS (122481578): glutaminase kidney isoform, mitochondrial isoform X1 [K01425; EC 3.5.1.2]
- 122470020: LOW QUALITY PROTEIN: glutamate decarboxylase 1-like [K01580; EC 4.1.1.15]
- GAD2 (122473709): glutamate decarboxylase 2 [K01580; EC 4.1.1.15]
- GAD1 (122481442): LOW QUALITY PROTEIN: glutamate decarboxylase 1 [K01580; EC 4.1.1.15]
- GLUL (122476285): glutamine synthetase isoform X1 [K01915; EC 6.3.1.2]
- PRKCA (122485801): protein kinase C alpha type isoform X1 [K02677; EC 2.7.11.13]
- CACNA1A (122486958): voltage-dependent P/Q-type calcium channel subunit alpha-1A isoform X1 [K04344]
- PRKACB (122480698): cAMP-dependent protein kinase catalytic subunit beta isoform X1 [K04345; EC 2.7.11.11]
- PRKACA (122486980): cAMP-dependent protein kinase catalytic subunit alpha isoform X1 [K04345; EC 2.7.11.11]
- GNG12 (122480621): guanine nucleotide-binding protein G(I)/G(S)/G(O) subunit gamma-12 [K04347]
- GNG14 (122486926): putative guanine nucleotide-binding protein G(I)/G(S)/G(O) subunit gamma-14 [K04347]
- GNAO1 (122494226): guanine nucleotide-binding protein G(o) subunit alpha isoform X1 [K04534]
- GNB1 (122479805): guanine nucleotide-binding protein G(I)/G(S)/G(T) subunit beta-1 [K04536]
- GNB2 (122471298): guanine nucleotide-binding protein G(I)/G(S)/G(T) subunit beta-2 isoform X1 [K04537]
- GNB4 (122491707): guanine nucleotide-binding protein subunit beta-4 [K04538]
- GNB5 (122468635): guanine nucleotide-binding protein subunit beta-5 isoform X1 [K04539]
- 122482482: guanine nucleotide-binding protein G(I)/G(S)/G(O) subunit gamma-3-like [K04540]
- GNG3 (122483904): guanine nucleotide-binding protein G(I)/G(S)/G(O) subunit gamma-3 [K04540]
- GNG5 (122480706): guanine nucleotide-binding protein G(I)/G(S)/G(O) subunit gamma-5 [K04542]
- GNG7 (122486655): guanine nucleotide-binding protein G(I)/G(S)/G(O) subunit gamma-7 [K04543]
- GNG8 (122494951): guanine nucleotide-binding protein G(I)/G(S)/G(O) subunit gamma-8 [K04544]
- GNG10 (122475050): guanine nucleotide-binding protein G(I)/G(S)/G(O) subunit gamma-10 [K04545]
- GNG11 (122487888): guanine nucleotide-binding protein G(I)/G(S)/G(O) subunit gamma-11 [K04546]
- GNG13 (122471900): guanine nucleotide-binding protein G(I)/G(S)/G(O) subunit gamma-13 [K04547]
- GNGT1 (122487887): guanine nucleotide-binding protein G(T) subunit gamma-T1 [K04548]
- GNGT2 (122485401): guanine nucleotide-binding protein G(I)/G(S)/G(O) subunit gamma-T2 [K04549]
- GABBR2 (122475131): gamma-aminobutyric acid type B receptor [K04615]
- GABBR1 (122489061): gamma-aminobutyric acid type B receptor [K04615]
- GNAI3 (122480896): guanine nucleotide-binding protein G(i) subunit alpha-3 [K04630]
- GNAI2 (122487249): guanine nucleotide-binding protein G(i) subunit alpha-2 [K04630]
- GNAI1 (122487816): guanine nucleotide-binding protein G(i) subunit alpha-1 [K04630]
- HAP1 (122484678): LOW QUALITY PROTEIN: huntingtin-associated protein 1 [K04647]
- CACNA1B (122475057): voltage-dependent N-type calcium channel subunit alpha-1B isoform X1 [K04849]
- CACNA1C (122473119): voltage-dependent L-type calcium channel subunit alpha-1C isoform X1 [K04850]
- CACNA1D (122487331): voltage-dependent L-type calcium channel subunit alpha-1D isoform X1 [K04851]
- CACNA1F (122477612): voltage-dependent L-type calcium channel subunit alpha-1F isoform X1 [K04853]
- CACNA1S (122476562): voltage-dependent L-type calcium channel subunit alpha-1S isoform X1 [K04857]
- KCNJ6 (122491171): potassium inwardly-rectifying channel subfamily J member 6 [K05000]
- SLC6A1 (122487507): solute carrier family 6 (neurotransmitter transporter, GABA) member 1 [K05034]
- SLC6A11 (122487506): solute carrier family 6 (neurotransmitter transporter, GABA) member 11 [K05044]
- SLC6A12 (122472223): solute carrier family 6 (neurotransmitter transporter, betaine/GABA) member 12 [K05045]
- SLC6A13 (122474034): solute carrier family 6 (neurotransmitter transporter, GABA) member 13 [K05046]
- GABRA5 (122468355): gamma-aminobutyric acid receptor subunit alpha [K05175]
- GABRA3 (122478036): gamma-aminobutyric acid receptor subunit alpha [K05175]
- GABRA4 (122478924): gamma-aminobutyric acid receptor subunit alpha [K05175]
- GABRA2 (122478927): gamma-aminobutyric acid receptor subunit alpha [K05175]
- GABRA1 (122492869): gamma-aminobutyric acid receptor subunit alpha [K05175]
- GABRA6 (122492883): gamma-aminobutyric acid receptor subunit alpha [K05175]
- GABRB3 (122468353): gamma-aminobutyric acid receptor subunit beta [K05181]
- GABRB1 (122478922): gamma-aminobutyric acid receptor subunit beta [K05181]
- GABRB2 (122492895): gamma-aminobutyric acid receptor subunit beta [K05181]
- GABRD (122479813): gamma-aminobutyric acid receptor subunit delta [K05184]
- GABRE (122477332): gamma-aminobutyric acid receptor subunit epsilon [K05185]
- GABRG3 (122468356): gamma-aminobutyric acid receptor subunit gamma [K05186]
- GABRG1 (122478928): gamma-aminobutyric acid receptor subunit gamma [K05186]
- GABRG2 (122492859): gamma-aminobutyric acid receptor subunit gamma [K05186]
- GABRP (122492485): gamma-aminobutyric acid receptor subunit pi [K05189]
- GABRR1 (122489756): gamma-aminobutyric acid receptor subunit rho [K05190]
- GABRR2 (122489757): gamma-aminobutyric acid receptor subunit rho [K05190]
- GABRR3 (122491349): gamma-aminobutyric acid receptor subunit rho [K05190]
- GABRQ (122477428): gamma-aminobutyric acid receptor subunit theta [K05192]
- SRC (122496297): proto-oncogene tyrosine-protein kinase Src isoform X1 [K05704; EC 2.7.10.2]
- NSF (122485727): vesicle-fusing ATPase isoform X1 [K06027; EC 3.6.4.6]
- GNB3 (122472382): guanine nucleotide-binding protein G(I)/G(S)/G(T) subunit beta-3 isoform X1 [K07825]
- GNG2 (122469086): guanine nucleotide-binding protein G(I)/G(S)/G(O) subunit gamma-2 [K07826]
- ADCY1 (122487650): adenylate cyclase type 1 isoform X1 [K08041; EC 4.6.1.1]
- ADCY2 (122495529): adenylate cyclase type 2 isoform X1 [K08042; EC 4.6.1.1]
- ADCY3 (122497386): adenylate cyclase type 3 isoform X1 [K08043; EC 4.6.1.1]
- ADCY4 (122468944): adenylate cyclase type 4 isoform X1 [K08044; EC 4.6.1.1]
- ADCY5 (122491521): adenylate cyclase type 5 [K08045; EC 4.6.1.1]
- ADCY6 (122472335): adenylate cyclase type 6 isoform X1 [K08046; EC 4.6.1.1]
- ADCY7 (122494184): adenylate cyclase type 7 isoform X1 [K08047; EC 4.6.1.1]
- ADCY8 (122495819): adenylate cyclase type 8 isoform X1 [K08048; EC 4.6.1.1]
- ADCY9 (122471737): adenylate cyclase type 9 [K08049; EC 4.6.1.1]
- GABARAPL1 (122473907): gamma-aminobutyric acid receptor-associated protein-like 1 [K08341]
- GABARAP (122484859): gamma-aminobutyric acid receptor-associated protein [K08341]
- GABARAPL2 (122494479): gamma-aminobutyric acid receptor-associated protein-like 2 isoform X1 [K08341]
- ABAT (122471686): 4-aminobutyrate aminotransferase, mitochondrial [K13524; EC 2.6.1.19, 2.6.1.22]
- SLC38A3 (122487248): solute carrier family 38 (sodium-coupled neutral amino acid transporter), member 3 [K13576]
- SLC38A2 (122473241): solute carrier family 38 (sodium-coupled neutral amino acid transporter), member 2 [K14207]
- SLC38A1 (122473240): solute carrier family 38 (sodium-coupled neutral amino acid transporter), member 1 [K14990]
- SLC38A5 (122476919): solute carrier family 38 (sodium-coupled neutral amino acid transporter), member 5 [K14992]
- SLC32A1 (122496280): solute carrier family 32 (vesicular inhibitory amino acid transporter) [K15015]
- TRAK2 (122481642): trafficking kinesin-binding protein 2 [K15374]
- PLCL1 (122481614): inactive phospholipase C-like protein 1 [K15375]
- GPHN (122469231): gephyrin isoform X1 [K15376; EC 2.10.1.1, 2.7.7.75]
- PRKCB (122471545): protein kinase C beta type isoform X1 [K19662; EC 2.7.11.13]
- PRKCG (122494748): protein kinase C gamma type [K19663; EC 2.7.11.13]
- SLC12A5 (122467322): solute carrier family 12 (potassium/chloride transporter), member 5 [K23967]

This pathway is GABAergic synapse - Prionailurus bengalensis (leopard cat).
KEGG pathway pbg04727
Class: Organismal Systems > Nervous system

Gamma aminobutyric acid (GABA) is the most abundant inhibitory neurotransmitter in the mammalian central nervous system (CNS). When released in the synaptic cleft, GABA binds to three major classes of receptors: GABAA, GABAB, and GABAC receptors. GABAA and GABAC receptors are ionotropic and mediate fast GABA responses by triggering chloride channel openings, while GABAB receptors are metabotropic and mediate slower GABA responses by activating G-proteins and influencing second messenger systems. GABAA receptors, the major sites for fast inhibitory neurotransmission in the CNS, are regulated by phosphorylation mechanisms, affecting both their functional properties and their cell surface mobility and trafficking. GABA release by the presynaptic terminal is negatively regulated by GABAB autoreceptors, and is cleared from the extracellular space by GABA transporters (GATs) located either on the presynaptic terminal or neighboring glial cells.
